A KEGG organism pathway
Organism: Dasypus novemcinctus (nine-banded armadillo) (Eukaryotes > Animals > Mammals > other Eutheria)
Genes are placed on KEGG's reference pathway by orthology. The organism may not use every step.

## Interactions and regulation (reference wiring, genes placed by orthology)
Key: -> activation, -| inhibition, => induced expression, =| repressed expression, --- binding, -+- dissociation, ..> indirect effect, -/- lost interaction, ... state change.
Hydrochloric acid -> 101417594 [PGA]

## Genes
DPP4 (101418034): dipeptidyl-peptidase 4 [K01278; EC 3.4.14.5]
PRCP (101430346): lysosomal Pro-X carboxypeptidase [K01285; EC 3.4.16.2]
CPB1 (101439280): carboxypeptidase B [K01291; EC 3.4.17.2]
CPA2 (101446105): carboxypeptidase A2 [K01298; EC 3.4.17.15]
CPB2 (101429335): carboxypeptidase B2 isoform X1 [K01300; EC 3.4.17.20]
CELA3B (101419793): pancreatic endopeptidase E [K01345; EC 3.4.21.70]
101432071: pancreatic elastase II [K01346; EC 3.4.21.71]
MME (101427480): neprilysin [K01389; EC 3.4.24.11]
MEP1A (101413879): meprin A [K01395; EC 3.4.24.18]
ATP1A3 (101413464): sodium/potassium-transporting ATPase subunit alpha [K01539; EC 7.2.2.13]
ATP1A1 (101416281): LOW QUALITY PROTEIN: sodium/potassium-transporting ATPase subunit alpha-1 [K01539; EC 7.2.2.13]
ATP1A4 (101444307): sodium/potassium-transporting ATPase subunit alpha-4 [K01539; EC 7.2.2.13]
ATP1A2 (101445509): sodium/potassium-transporting ATPase subunit alpha [K01539; EC 7.2.2.13]
ATP1B4 (101412342): protein ATP1B4 isoform X1 [K01540]
ATP1B1 (101412798): sodium/potassium-transporting ATPase subunit beta-1 [K01540]
ATP1B2 (101415633): sodium/potassium-transporting ATPase subunit beta-2 [K01540]
ATP1B3 (101438577): sodium/potassium-transporting ATPase subunit beta-3 isoform X1 [K01540]
101416115: potassium voltage-gated channel subfamily E member 3-like [K04897]
KCNE3 (101437468): potassium voltage-gated channel subfamily E member 3 [K04897]
KCNK5 (101437981): potassium channel subfamily K member 5 [K04916]
KCNQ1 (101412385): potassium voltage-gated channel subfamily KQT member 1 [K04926]
KCNN4 (101412660): intermediate conductance calcium-activated potassium channel protein 4 isoform X1 [K04945]
KCNJ13 (101421551): inward rectifier potassium channel 13 isoform X1 [K05006]
SLC6A19 (101411794): solute carrier family 6 (neurotransmitter transporter) member 19 [K05334]
SLC1A1 (101418577): excitatory amino acid transporter 3 [K05612]
SLC1A5 (101415555): solute carrier family 1 (neutral amino acid transporter), member 5 [K05616]
SLC8A1 (101414549): sodium/calcium exchanger 1 [K05849]
SLC8A2 (101415832): sodium/calcium exchanger 2 [K05849]
SLC8A3 (101426114): sodium/calcium exchanger 3 [K05849]
101417594: pepsin F-like [K06002; EC 3.4.23.1]
COL1A1 (101432586): LOW QUALITY PROTEIN: collagen alpha-1(I) chain [K06236]
COL1A2 (101438244): collagen alpha-2(I) chain [K06236]
COL4A5 (101420624): collagen alpha-5(IV) chain [K06237]
COL4A4 (101430613): collagen alpha-4(IV) chain [K06237]
COL4A3 (101431053): collagen alpha-3(IV) chain isoform X2 [K06237]
COL4A2 (101436598): LOW QUALITY PROTEIN: collagen alpha-2(IV) chain [K06237]
COL4A1 (101437013): LOW QUALITY PROTEIN: collagen alpha-1(IV) chain [K06237]
COL4A6 (101440782): collagen alpha-6(IV) chain [K06237]
101417003: collagen type VI alpha [K06238]
COL6A1 (101419124): collagen alpha-1(VI) chain [K06238]
COL6A6 (101419695): collagen alpha-6(VI) chain [K06238]
COL6A2 (101422200): collagen alpha-2(VI) chain [K06238]
COL6A3 (101431880): collagen alpha-3(VI) chain [K06238]
SLC3A2 (101434493): solute carrier family 3, member 2 [K06519]
COL18A1 (101426157): collagen type XVIII alpha [K06823]
101428862: collagen type XVIII alpha [K06823]
COL17A1 (101436237): collagen type XVII alpha [K07603]
COL9A3 (101425286): collagen alpha-3(IX) chain [K08131]
COL9A2 (101433224): collagen alpha-2(IX) chain [K08131]
COL9A1 (101433497): collagen alpha-1(IX) chain isoform X1 [K08131]
COL12A1 (101418927): collagen type XII alpha [K08132]
COL14A1 (101434914): collagen type XIV alpha [K08133]
COL15A1 (101413763): collagen type XV alpha [K08135]
SLC16A10 (101445027): MFS transporter, MCT family, solute carrier family 16 (monocarboxylic acid transporters), member 10 [K08187]
MEP1B (101420233): meprin B [K08606; EC 3.4.24.63]
CPA3 (101439715): carboxypeptidase A3 [K08780; EC 3.4.17.1]
CTRL (101435160): chymotrypsin-like protease [K09632; EC 3.4.21.-]
ACE2 (101429092): angiotensin-converting enzyme 2 [K09708; EC 3.4.17.23]
SLC9A3 (101416426): LOW QUALITY PROTEIN: sodium/hydrogen exchanger 3 [K12040]
SLC7A8 (101411891): solute carrier family 7 (L-type amino acid transporter), member 8 [K13781]
SLC7A7 (101422555): solute carrier family 7 (L-type amino acid transporter), member 7 [K13867]
SLC7A9 (101440718): solute carrier family 7 (L-type amino acid transporter), member 9/15 [K13868]
SLC15A1 (101444152): solute carrier family 15 (oligopeptide transporter), member 1 [K14206]
SLC38A2 (101418700): sodium-coupled neutral amino acid transporter 2 [K14207]
XPNPEP2 (101439470): Xaa-Pro aminopeptidase 2 [K14208; EC 3.4.11.9]
101412732: LOW QUALITY PROTEIN: proton-coupled amino acid transporter 2-like [K14209]
SLC36A4 (101427575): proton-coupled amino acid transporter 4 isoform X2 [K14209]
SLC36A1 (101442273): proton-coupled amino acid transporter 1 isoform X1 [K14209]
101443597: proton-coupled amino acid transporter 2 isoform X1 [K14209]
SLC36A3 (101445268): proton-coupled amino acid transporter 3 [K14209]
SLC3A1 (101445492): solute carrier family 3 (neutral and basic amino acid transporter), member 1 [K14210]
ELN (101436446): elastin [K14211]
COL13A1 (101443599): collagen type XIII alpha [K16617]
COL7A1 (101412718): collagen type VII alpha [K16628]
COL21A1 (101443756): collagen type XXI alpha [K16629]
COL22A1 (111765191): collagen type XXII alpha [K16630]
COL10A1 (101415227): collagen type X alpha [K19479]
COL2A1 (101416079): collagen alpha-1(II) chain [K19719]
COL3A1 (101446807): collagen alpha-1(III) chain [K19720]
COL11A1 (101425699): collagen type V/XI/XXIV/XXVII, alpha [K19721]
COL27A1 (101425915): collagen type V/XI/XXIV/XXVII, alpha [K19721]
COL24A1 (101430836): collagen type V/XI/XXIV/XXVII, alpha [K19721]
COL5A3 (101430959): collagen type V/XI/XXIV/XXVII, alpha [K19721]
COL11A2 (101431265): collagen type V/XI/XXIV/XXVII, alpha [K19721]
COL5A1 (101442676): collagen type V/XI/XXIV/XXVII, alpha [K19721]
COL5A2 (101447244): collagen type V/XI/XXIV/XXVII, alpha [K19721]
COL8A2 (101432521): collagen type VIII alpha [K23455]
COL8A1 (101437148): collagen type VIII alpha [K23455]
COL28A1 (101444506): collagen type XXVIII alpha [K23619]
COL16A1 (101432211): collagen type XVI alpha [K24339]
COL19A1 (101433066): collagen type XIX alpha [K24340]
COL23A1 (101439731): collagen type XXIII alpha [K24355]
COL25A1 (101424907): collagen type XXV alpha [K24356]

The pathway described above: Protein digestion and absorption - Dasypus novemcinctus (nine-banded armadillo)
KEGG pathway dnm04974
Class: Organismal Systems > Digestive system
